Pathway: Mismatch repair - Thermoleptolyngbya sichuanensis
KEGG pathway theu03430
Organism: Thermoleptolyngbya sichuanensis (Prokaryotes > Bacteria > Cyanobacteriota > Thermoleptolyngbya)
Projected from a reference pathway through KEGG orthologs, so not all of it need apply to this organism.
Class: Genetic Information Processing > Replication and repair

Genes:
  mutS (HPC62_02105): DNA mismatch repair protein MutS [K03555]
  HPC62_21945: endonuclease MutS2 [K07456]
  mutL (HPC62_04060): DNA mismatch repair endonuclease MutL [K03572]
  HPC62_02480: ATP-dependent helicase [K03657; EC 5.6.2.4]
  pcrA (HPC62_06970): DNA helicase PcrA [K03657; EC 5.6.2.4]
  HPC62_22310: exodeoxyribonuclease VII large subunit [K03601; EC 3.1.11.6]
  xseB (HPC62_22300): exodeoxyribonuclease VII small subunit [K03602; EC 3.1.11.6]
  recJ (HPC62_06160): single-stranded-DNA-specific exonuclease RecJ [K07462; EC 3.1.-.-]
  recJ (HPC62_12615): single-stranded-DNA-specific exonuclease RecJ [K07462; EC 3.1.-.-]
  HPC62_05760: single-stranded DNA-binding protein [K03111]
  HPC62_04930: DNA polymerase III subunit alpha [K02337; EC 2.7.7.7]
  HPC62_04940: trans-splicing intein-formed DNA polymerase III subunit alpha C-terminal partner DnaE-C [K02337; EC 2.7.7.7]
  HPC62_01855: DNA polymerase III subunit beta [K02338; EC 2.7.7.7]
  HPC62_10080: DNA polymerase III subunit gamma/tau [K02343; EC 2.7.7.7]
  holA (HPC62_15560): DNA polymerase III subunit delta [K02340; EC 2.7.7.7]
  holB (HPC62_10165): DNA polymerase III subunit delta' [K02341; EC 2.7.7.7]
  HPC62_08640: 3'-5' exonuclease [K02342; EC 2.7.7.7]
  ligA (HPC62_04515): NAD-dependent DNA ligase LigA [K01972; EC 6.5.1.2]
  HPC62_07045: DNA adenine methylase [K06223; EC 2.1.1.72]
  HPC62_13945: DNA adenine methylase [K06223; EC 2.1.1.72]
  HPC62_16210: hypothetical protein [K06223; EC 2.1.1.72]
  HPC62_19185: DNA adenine methylase [K06223; EC 2.1.1.72]
